# Amino sugar and nucleotide sugar metabolism - Diuraphis noxia (Russian wheat aphid)
KEGG pathway dnx00520
Organism: Diuraphis noxia (Russian wheat aphid) (Eukaryotes > Animals > Insects > other Insecta)
Derived from the reference map by orthology, which does not show that the pathway is active here.
Class: Metabolism > Glycan biosynthesis and metabolism

UDP-GlcNAc biosynthesis, eukaryotes, Fru-6P => UDP-GlcNAc (module M00892, complete in this genome):
Step 1: D-Fructose 6-phosphate => D-Glucosamine 6-phosphate. L-Glutamine + D-Fructose 6-phosphate <=> L-Glutamate + D-Glucosamine 6-phosphate (R00768, EC 2.6.1.16). Catalysed by glutamine---fructose-6-phosphate transaminase (isomerizing): 107170302.
Step 2: D-Glucosamine 6-phosphate => N-Acetyl-D-glucosamine 6-phosphate. Acetyl-CoA + D-Glucosamine 6-phosphate <=> CoA + N-Acetyl-D-glucosamine 6-phosphate (R02058, EC 2.3.1.4). Catalysed by glucosamine-phosphate N-acetyltransferase: Gnpnat (107170778).
Step 3: N-Acetyl-D-glucosamine 6-phosphate <=> N-Acetyl-alpha-D-glucosamine 1-phosphate (R08193, EC 5.4.2.3). Catalysed by phosphoacetylglucosamine mutase: nst (107169708).
Step 4: N-Acetyl-alpha-D-glucosamine 1-phosphate => UDP-N-acetyl-alpha-D-glucosamine. UTP + N-Acetyl-alpha-D-glucosamine 1-phosphate <=> Diphosphate + UDP-N-acetyl-alpha-D-glucosamine (R00416, EC 2.7.7.23). Catalysed by UDP-N-acetylglucosamine/UDP-N-acetylgalactosamine diphosphorylase: mmy (107161282).

UDP-Glc biosynthesis, Glc => UDP-Glc (module M00549, complete in this genome):
Step 1: alpha-D-Glucose => alpha-D-Glucose 6-phosphate. ATP + alpha-D-Glucose <=> ADP + alpha-D-Glucose 6-phosphate (R01786, EC 2.7.1.1). Catalysed by hexokinase: 107161915, 107166019, 107166736, 107169917.
Step 2: alpha-D-Glucose 6-phosphate <=> D-Glucose 1-phosphate. D-Glucose 1-phosphate <=> alpha-D-Glucose 6-phosphate (R00959, EC 5.4.2.2). Catalysed by phosphoglucomutase: Pgm1 (107161565); phosphoglucomutase / phosphopentomutase: Pgm2a (107172981).
Step 3: D-Glucose 1-phosphate <=> UDP-glucose. UTP + D-Glucose 1-phosphate <=> Diphosphate + UDP-glucose (R00289, EC 2.7.7.9). Catalysed by UTP--glucose-1-phosphate uridylyltransferase: UGP (107167192).

UDP-Gal biosynthesis, Gal => UDP-Gal (module M00554, complete in this genome):
Step 1: alpha-D-Galactose => alpha-D-Galactose 1-phosphate. ATP + alpha-D-Galactose <=> ADP + alpha-D-Galactose 1-phosphate (R01092, EC 2.7.1.6). Catalysed by galactokinase: 107162943.
Step 2: alpha-D-Galactose 1-phosphate <=> UDP-alpha-D-galactose. UDP-glucose + alpha-D-Galactose 1-phosphate <=> D-Glucose 1-phosphate + UDP-alpha-D-galactose (R00955, EC 2.7.7.12). Catalysed by UDPglucose--hexose-1-phosphate uridylyltransferase: Galt (107168030).

UDP-Xyl/L-Ara biosynthesis, UDP-Glc => UDP-Xyl => UDP-L-Ala (module M00997, partly present):
Step 1: UDP-glucose => UDP-glucuronate. UDP-glucose + H2O + 2 NAD+ <=> UDP-glucuronate + 2 NADH + 2 H+ (R00286, EC 1.1.1.22). Catalysed by UDPglucose 6-dehydrogenase: sgl (107169346).
Step 2: UDP-glucuronate => UDP-D-xylose. UDP-glucuronate <=> UDP-D-xylose + CO2 (R01384, EC 4.1.1.35). Catalysed by UDP-glucuronate decarboxylase: 107164148.
Step 3: UDP-D-xylose <=> UDP-L-arabinose. Reaction R01473. No gene is listed for this step.

GDP-Man biosynthesis, Man => GDP-Man (module M01015, partly present):
Step 1: D-Mannose => D-Mannose 6-phosphate. ATP + D-Mannose <=> ADP + D-Mannose 6-phosphate (R01326, EC 2.7.1.1). Catalysed by hexokinase: 107161915, 107166019, 107166736, 107169917.
Step 2: D-Mannose 6-phosphate <=> D-Mannose 1-phosphate. Reaction R01818. No gene is listed for this step.
Step 3: D-Mannose 1-phosphate <=> GDP-mannose. GTP + D-Mannose 1-phosphate <=> Diphosphate + GDP-mannose (R00885, EC 2.7.7.13). Catalysed by mannose-1-phosphate guanylyltransferase: Gmppa (107161362), Gmppb (107165274).

Further reactions:
* N-Acetyl-alpha-D-galactosamine 1-phosphate <=> UDP-N-acetyl-D-galactosamine. UTP + N-Acetyl-alpha-D-galactosamine 1-phosphate <=> Diphosphate + UDP-N-acetyl-D-galactosamine (R10183, EC 2.7.7.83). Catalysed by UDP-N-acetylglucosamine/UDP-N-acetylgalactosamine diphosphorylase: mmy.
* N-Acetyl-D-glucosamine => N-Acetyl-D-glucosamine 6-phosphate. ATP + N-Acetyl-D-glucosamine <=> ADP + N-Acetyl-D-glucosamine 6-phosphate (R01201, EC 2.7.1.59). Catalysed by N-acetylglucosamine kinase: Nagk (107171193).
* D-Fructose 6-phosphate <=> D-Mannose 6-phosphate. D-Mannose 6-phosphate <=> D-Fructose 6-phosphate (R00772, EC 5.3.1.8). Catalysed by mannose-6-phosphate isomerase: Mpi (107173759).
* UDP-glucose <=> UDP-alpha-D-galactose (R00291, EC 5.1.3.2). Catalysed by UDP-glucose 4-epimerase: 107168598, 107173866.
* D-Glucosamine 6-phosphate => D-Fructose 6-phosphate. D-Glucosamine 6-phosphate + H2O <=> D-Fructose 6-phosphate + Ammonia (R00765, EC 3.5.99.6). Catalysed by glucosamine-6-phosphate deaminase: Oscillin (107173823).
* UDP-N-acetyl-alpha-D-glucosamine => Chitin. UDP-N-acetyl-alpha-D-glucosamine + Chitin <=> UDP + Chitin (R02335, EC 2.4.1.16). Catalysed by chitin synthase: kkv (107173386).
* Chitin => N-Acetyl-D-glucosamine. Chitin + H2O <=> N-Acetyl-D-glucosamine + Chitin (R01206, EC 3.2.1.14). Catalysed by chitinase: 107162213, Cht7 (107164986), 107166249, Cht5 (107169646), 107170561, 107174146.
* N-Acetyl-D-glucosamine 6-phosphate => D-Glucosamine 6-phosphate. N-Acetyl-D-glucosamine 6-phosphate + H2O <=> D-Glucosamine 6-phosphate + Acetate (R02059, EC 3.5.1.25). Catalysed by N-acetylglucosamine-6-phosphate deacetylase: 107161806.
* D-Glucosamine => D-Glucosamine 6-phosphate. ATP + D-Glucosamine <=> ADP + D-Glucosamine 6-phosphate (R01961, EC 2.7.1.1). Catalysed by hexokinase: 107161915, 107166019, 107166736, 107169917.
* Chitin => Chitobiose. Chitin + H2O <=> Chitobiose + Chitin (R02334, EC 3.2.1.14). Catalysed by chitinase: 107162213, Cht7, 107166249, Cht5, 107170561, 107174146.
* Chitobiose => N-Acetyl-D-glucosamine. Chitobiose + H2O <=> 2 N-Acetyl-D-glucosamine (R00022, EC 3.2.1.52). Catalysed by hexosaminidase: 107162144, 107163805, 107173281.
* alpha-D-Glucose 6-phosphate <=> beta-D-Fructose 6-phosphate (R02740, EC 5.3.1.9). Catalysed by glucose-6-phosphate isomerase: Pgi (107165066).
* alpha-D-Glucose 6-phosphate <=> D-Fructose 6-phosphate (R13199, EC 5.3.1.9). Catalysed by glucose-6-phosphate isomerase: Pgi.
* D-Fructose => D-Fructose 6-phosphate. ATP + D-Fructose <=> ADP + D-Fructose 6-phosphate (R00760, EC 2.7.1.1). Catalysed by hexokinase: 107161915, 107166019, 107166736, 107169917.
* N-Acetyl-D-galactosamine => N-Acetyl-alpha-D-galactosamine 1-phosphate. N-Acetyl-D-galactosamine + ATP <=> N-Acetyl-alpha-D-galactosamine 1-phosphate + ADP (R08967, EC 2.7.1.157). Catalysed by N-acetylgalactosamine kinase: Galk (107165780).

Modules complete in this genome:
* UDP-Glc biosynthesis, Glc => UDP-Glc (M00549)
* UDP-Gal biosynthesis, Gal => UDP-Gal (M00554)
* UDP-GlcNAc biosynthesis, eukaryotes, Fru-6P => UDP-GlcNAc (M00892)
* UDP-GlcNAc biosynthesis, GlcNAc => UDP-GlcNAc (M01003)
